Organism: Glycine max
Source: MapMan bin assignment (MapMan store resource 533)

Genes assigned to this bin (2):
- LOC100809457 (uncharacterized LOC100809457)
- LOC100784481 (uncharacterized LOC100784481)

MapMan bin: Protein translocation > endoplasmic reticulum > co-translational insertion system > accessory component Sec62
Identifier: 23.3.1.4
Parent bin: Protein translocation > endoplasmic reticulum > co-translational insertion system
